One subsystem of EMBL GEMs Gracilibacillus ureilyticus CGMCC 1 7727, a genome-scale metabolic model of Gracilibacillus ureilyticus CGMCC 1 7727: 65 reactions and 3 genes.
The model file names no subsystems; reactions are grouped by the subsystem or pathway that their identifiers have in BiGG, VMH, KEGG or MetaCyc, so a group may be only a fragment of its pathway.

1. LalaDgluMdap (tripeptide) transport via diffusion (extracellular to periplasm)
   L-alanine-D-glutamate-meso-2,6-diaminoheptanedioate [extracellular space] <=> L-alanine-D-glutamate-meso-2,6-diaminoheptanedioate [periplasm]

2. Acetate transport via diffusion (extracellular to periplasm)
   Acetate [extracellular space] <=> Acetate [periplasm]
   Genes: WP_089741145.1

3. GlcNAc-anhMurNAc transport via diffusion (extracellular to periplasm)
   N-Acetyl-D-glucosamine(anhydrous)N-Acetylmuramic acid [extracellular space] <=> N-Acetyl-D-glucosamine(anhydrous)N-Acetylmuramic acid [periplasm]

4. L-asparagine transport via diffusion (extracellular to periplasm)
   L-Asparagine [extracellular space] <=> L-Asparagine [periplasm]

5. Butyrate transport via diffusion (extracellular to periplasm)
   Butyrate (n-C4:0) [extracellular space] <=> Butyrate (n-C4:0) [periplasm]
   Genes: WP_089741145.1

6. Calcium (Ca+2) transport via diffusion (extracellular to periplasm), EC 3.6.3.8
   Calcium [extracellular space] <=> Calcium [periplasm]
   Genes: WP_089741145.1

7. Cadmium (Cd+2) transport via diffusion (extracellular to periplasm)
   Cadmium [extracellular space] <=> Cadmium [periplasm]
   Genes: WP_089741145.1

8. Cellobiose transport transport via diffusion extracellular to periplasm
   Cellobiose [extracellular space] <=> Cellobiose [periplasm]
   Genes: WP_089740574.1

9. Cellobiose transport via permease
   Cellobiose [periplasm] => Cellobiose [cytosol]

10. Chloride (Cl-1) transport via diffusion (extracellular to periplasm)
   Chloride [extracellular space] <=> Chloride [periplasm]
   Genes: WP_089741145.1

11. CO2 transport via diffusion (extracellular to periplasm)
   CO2 [extracellular space] <=> CO2 [periplasm]
   Genes: WP_089741145.1

12. Cobalt (Co+2) transport via diffusion (extracellular to periplasm)
   Co2+ [extracellular space] <=> Co2+ [periplasm]
   Genes: WP_089741145.1

13. L-carnitine transport via diffusion (extracellular to periplasm)
   L-Carnitine [extracellular space] <=> L-Carnitine [periplasm]

14. Copper (Cu+2) transport via diffusion (extracellular to periplasm)
   Cu2+ [extracellular space] <=> Cu2+ [periplasm]
   Genes: WP_089741145.1

15. L-cysteine transport via diffusion (extracellular to periplasm)
   L-Cysteine [extracellular space] <=> L-Cysteine [periplasm]

16. D-Alanine transport via diffusion (extracellular to periplasm)
   D-Alanine [extracellular space] <=> D-Alanine [periplasm]

17. DAMP transport via diffusion (extracellular to periplasm)
   DAMP [extracellular space] <=> DAMP [periplasm]

18. D-arabinose transport via diffusion (extracellular to periplasm)
   D Arabinose [extracellular space] <=> D Arabinose [periplasm]
   Genes: WP_089740574.1

19. DCMP transport via diffusion (extracellular to periplasm)
   DCMP [extracellular space] <=> DCMP [periplasm]

20. Ethanol transport via diffusion (extracellular to periplasm)
   Ethanol [extracellular space] <=> Ethanol [periplasm]
   Genes: WP_089741145.1

21. Iron (II) transport via diffusion (extracellular to periplasm)
   Fe2+ [extracellular space] <=> Fe2+ [periplasm]
   Genes: WP_089741145.1

22. Formate transport via diffusion (extracellular to periplasm)
   Formate [extracellular space] <=> Formate [periplasm]
   Genes: WP_089741145.1

23. D-fructose transport via diffusion (extracellular to periplasm)
   D-Fructose [extracellular space] <=> D-Fructose [periplasm]

24. Glycero-3-phosphocholine transport via diffusion (extracellular to periplasm)
   Sn-Glycero-3-phosphocholine [extracellular space] <=> Sn-Glycero-3-phosphocholine [periplasm]

25. Glycero-3-phosphoethanolamine transport via diffusion (extracellular to periplasm)
   Sn-Glycero-3-phosphoethanolamine [extracellular space] <=> Sn-Glycero-3-phosphoethanolamine [periplasm]

26. D-galactose transport via diffusion (extracellular to periplasm)
   D-Galactose [extracellular space] <=> D-Galactose [periplasm]

27. D-glucuronat transport via diffusion (extracellular to periplasm)
   D-Glucuronate [extracellular space] <=> D-Glucuronate [periplasm]
   Genes: WP_089741145.1

28. L-glutamine transport via diffusion (extracellular to periplasm)
   L-Glutamine [extracellular space] <=> L-Glutamine [periplasm]

29. Glycerol transport via diffusion (extracellular to periplasm)
   Glycerol [extracellular space] <=> Glycerol [periplasm]
   Genes: WP_089741145.1

30. H2O transport via diffusion (extracellular to periplasm)
   H2O [extracellular space] <=> H2O [periplasm]
   Genes: WP_089741145.1 or WP_089744093.1 (can also be spontaneous)

31. H2s transport via diffusion (extracellular to periplasm)
   Hydrogen sulfide [extracellular space] <=> Hydrogen sulfide [periplasm]

32. Hydrogen transport via diffusion (extracellular to periplasm)
   H2 [extracellular space] <=> H2 [periplasm]
   Genes: WP_089741145.1

33. Proton transport via diffusion (extracellular to periplasm)
   H+ [extracellular space] <=> H+ [periplasm]
   Genes: WP_089741145.1

34. Hexanoate transport via diffusion (extracellular to periplasm)
   Hexanoate (n-C6:0) [extracellular space] <=> Hexanoate (n-C6:0) [periplasm]

35. Hypoxanthine transport via diffusion (extracellular to periplasm)
   Hypoxanthine [extracellular space] <=> Hypoxanthine [periplasm]
   Genes: WP_089741145.1

36. L-isoleucine transport via diffusion (extracellular to periplasm)
   L-Isoleucine [extracellular space] <=> L-Isoleucine [periplasm]
   Genes: WP_089741145.1

37. Potassium transport via diffusion (extracellular to periplasm)
   Potassium [extracellular space] <=> Potassium [periplasm]
   Genes: WP_089741145.1

38. L-leucine transport via diffusion (extracellular to periplasm)
   L-Leucine [extracellular space] <=> L-Leucine [periplasm]
   Genes: WP_089741145.1

39. Melibiose transport via diffusion (extracellular to periplasm)
   Melibiose [extracellular space] <=> Melibiose [periplasm]

40. Methanol transport via diffusion (extracellular to periplasm)
   Methanol [extracellular space] <=> Methanol [periplasm]
   Genes: WP_089741145.1

41. Magnesium (Mg+2) transport via diffusion (extracellular to periplasm)
   Magnesium [extracellular space] <=> Magnesium [periplasm]
   Genes: WP_089741145.1

42. Manganese (Mn+2) transport via diffusion (extracellular to periplasm)
   Mn2+ [extracellular space] <=> Mn2+ [periplasm]
   Genes: WP_089741145.1

43. Molybdate transport via diffusion (extracellular to periplasm)
   Molybdate [extracellular space] <=> Molybdate [periplasm]
   Genes: WP_089741145.1

44. Methanesulfonate transport via diffusion (extracellular to periplasm)
   Methanesulfonate [extracellular space] <=> Methanesulfonate [periplasm]
   Genes: WP_089741145.1

45. Sodium transport via diffusion (extracellular to periplasm)
   Sodium [extracellular space] <=> Sodium [periplasm]
   Genes: WP_089741145.1

46. Ammonia transport via diffusion (extracellular to periplasm)
   Ammonium [extracellular space] <=> Ammonium [periplasm]
   Genes: WP_089741145.1 (can also be spontaneous)

47. Nickel transport via diffusion (extracellular to periplasm)
   Nickel [extracellular space] <=> Nickel [periplasm]
   Genes: WP_089741145.1

48. Nitrite transport via diffusion (extracellular to periplasm)
   Nitrite [extracellular space] <=> Nitrite [periplasm]
   Genes: WP_089741145.1

49. Nitrate transport via diffusion (extracellular to periplasm)
   Nitrate [extracellular space] <=> Nitrate [periplasm]
   Genes: WP_089741145.1

50. Phosphate transport via diffusion (extracellular to periplasm)
   Phosphate [extracellular space] <=> Phosphate [periplasm]
   Genes: WP_089741145.1

51. Pantothenate transport via diffusion (extracellular to periplasm)
   (R)-Pantothenate [extracellular space] <=> (R)-Pantothenate [periplasm]

52. Propanal transport via diffusion (extracellular to periplasm)
   Propanal [extracellular space] <=> Propanal [periplasm]

53. Propionate transport via diffusion
   Propionate (n-C3:0) [extracellular space] <=> Propionate (n-C3:0) [periplasm]
   Genes: WP_089741145.1

54. Putrescine transport via diffusion (extracellular to periplasm)
   Putrescine [extracellular space] <=> Putrescine [periplasm]

55. Pyruvate transport via diffusion (extracellular to periplasm)
   Pyruvate [extracellular space] <=> Pyruvate [periplasm]
   Genes: WP_089741145.1

56. Raffinose transport transport via diffusion extracellular to periplasm
   Raffinose [extracellular space] <=> Raffinose [periplasm]
   Genes: WP_089740574.1

57. Ribose transport via diffusion (extracellular to periplasm)
   D-Ribose [extracellular space] <=> D-Ribose [periplasm]

58. Sulfite transport via diffusion (extracellular to periplasm)
   Sulfite [extracellular space] <=> Sulfite [periplasm]
   Genes: WP_089741145.1

59. Sulfate transport via diffusion (extracellular to periplasm)
   Sulfate [extracellular space] <=> Sulfate [periplasm]
   Genes: WP_089741145.1

60. Sucrose transport transport via diffusion (extracellular to periplasm)
   Sucrose [extracellular space] <=> Sucrose [periplasm]

61. D-tartrate transport via diffusion (extracellular to periplasm)
   D-tartrate [extracellular space] <=> D-tartrate [periplasm]

62. Taurine transport via diffusion (extracellular to periplasm)
   Taurine [extracellular space] <=> Taurine [periplasm]
   Genes: WP_089741145.1

63. UMP transport via diffusion (extracellular to periplasm)
   UMP [extracellular space] <=> UMP [periplasm]

64. L-xylulose transport via diffusion (extracellular to periplasm)
   L-Xylulose [extracellular space] <=> L-Xylulose [periplasm]

65. Zinc (Zn+2) transport via diffusion (extracellular to periplasm)
   Zinc [extracellular space] <=> Zinc [periplasm]
   Genes: WP_089741145.1

Genes: WP_089741145.1, WP_089740574.1, WP_089744093.1

Subsystem: Transport, Outer Membrane Porin